Tyrosine, Tryptophan, and Phenylalanine Metabolism in Zunongwangia mangrovi DSM 24499
Subsystem of EMBL GEMs Zunongwangia mangrovi DSM 24499, a genome-scale metabolic model of Zunongwangia mangrovi DSM 24499. It holds 20 reactions and 21 genes.
The model file names no subsystems; reactions are grouped by the subsystem or pathway that their identifiers have in BiGG, VMH, KEGG or MetaCyc, so a group may be only a fragment of its pathway.

- D-Erythrose 4-phosphate + H2O + Phosphoenolpyruvate → 2-Dehydro-3-deoxy-D-arabino-heptonate 7-phosphate + Phosphate in the cytosol. 3-deoxy-D-arabino-heptulosonate 7-phosphate synthetase (EC 2.5.1.54), encoded by WP_092540412.1.
- 2-Dehydro-3-deoxy-D-arabino-heptonate 7-phosphate → 3-Dehydroquinate + Phosphate in the cytosol. 3-dehydroquinate synthase (EC 4.2.3.4), encoded by WP_092540927.1 or WP_092543399.1.
- 3-Dehydroquinate → 3-Dehydroshikimate + H2O in the cytosol. 3-dehydroquinate dehydratase, irreversible (EC 4.2.1.10), encoded by WP_084842827.1.
- 3-Dehydroshikimate + H+ + NADPH ⇌ NADP+ + Shikimate in the cytosol. Shikimate dehydrogenase (EC 1.1.1.282), encoded by WP_092542567.1.
- ATP + Shikimate → ADP + H+ + Shikimate 5-phosphate in the cytosol. Shikimate kinase (EC 2.7.1.71), encoded by WP_092543399.1.
- Phosphoenolpyruvate + Shikimate 5-phosphate ⇌ 5-O-(1-Carboxyvinyl)-3-phosphoshikimate + Phosphate in the cytosol. 3-phosphoshikimate 1-carboxyvinyltransferase (EC 2.5.1.19), encoded by WP_092540681.1.
- 5-O-(1-Carboxyvinyl)-3-phosphoshikimate → Chorismate + Phosphate in the cytosol. Chorismate synthase (EC 4.2.3.5), encoded by WP_092540911.1.
- Chorismate + L-Glutamine → Anthranilate + L-Glutamate + H+ + Pyruvate in the cytosol. Anthranilate synthase (EC 4.1.3.27), encoded by WP_084841458.1 or WP_092542908.1 or (WP_084841458.1 and WP_092542906.1).
- Anthranilate + 5-Phospho-alpha-D-ribose 1-diphosphate → Diphosphate + N-(5-Phospho-D-ribosyl)anthranilate in the cytosol. Anthranilate phosphoribosyltransferase (EC 2.4.2.18), encoded by WP_084841458.1 or WP_092542908.1.
- N-(5-Phospho-D-ribosyl)anthranilate → 1-(2-Carboxyphenylamino)-1-deoxy-D-ribulose 5-phosphate in the cytosol. Phosphoribosylanthranilate isomerase (irreversible) (EC 5.3.1.24), encoded by WP_092543283.1.
- 1-(2-Carboxyphenylamino)-1-deoxy-D-ribulose 5-phosphate + H+ → C'-(3-Indolyl)-glycerol 3-phosphate + CO2 + H2O in the cytosol. Indole-3-glycerol-phosphate synthase (EC 4.1.1.48), encoded by WP_092542910.1 or WP_092543283.1.
- C'-(3-Indolyl)-glycerol 3-phosphate + L-Serine → Glyceraldehyde 3-phosphate + H2O + L-Tryptophan in the cytosol. Tryptophan synthase (indoleglycerol phosphate) (EC 4.2.1.20), encoded by WP_092542912.1 or (WP_084841453.1 and WP_092542912.1).
- C'-(3-Indolyl)-glycerol 3-phosphate → Glyceraldehyde 3-phosphate + Indole in the cytosol. Tryptophan synthase (indoleglycerol phosphate) (EC 4.2.1.20), encoded by WP_092542912.1.
- Indole + L-Serine → H2O + L-Tryptophan in the cytosol. Tryptophan synthase (indole) (EC 4.2.1.20), encoded by WP_084841453.1.
- 2-Oxoglutarate + L-Phenylalanine ⇌ L-Glutamate + Phenylpyruvate in the cytosol. Phenylalanine transaminase (EC 2.6.1.9), encoded by WP_092539972.1 or WP_092540408.1 or WP_092540831.1 or WP_092542958.1 or WP_092543323.1.
- 2-Oxoglutarate + L-Tyrosine ⇌ 3-(4-Hydroxyphenyl)pyruvate + L-Glutamate in the cytosol. Tyrosine transaminase (EC 2.6.1.1, 2.6.1.5, 2.6.1.57), encoded by WP_092539972.1 or WP_092540408.1 or WP_092540831.1 or WP_092542958.1 or WP_092543323.1.
- CoA + Phenylpyruvate + Ferredoxin (oxidized form 4:2) ⇌ CO2 + H+ + Phenylacetyl-CoA + Ferredoxin (reduced form 4:2) in the cytosol. Indolepyruvate ferredoxin oxidoreductase (phenylpyvurate), no gene assigned.
- Chorismate → Prephenate in the cytosol. Chorismate mutase (EC 5.4.99.5), encoded by WP_092540406.1 or WP_092540412.1.
- NAD+ + Prephenate → 3-(4-Hydroxyphenyl)pyruvate + CO2 + NADH in the cytosol. Prephenate dehydrogenase (EC 1.3.1.12), encoded by WP_092540410.1.
- H+ + Prephenate → CO2 + H2O + Phenylpyruvate in the cytosol. Prephenate dehydratase (EC 4.2.1.91), encoded by WP_092540406.1.

Genes: WP_084841458.1, WP_092542908.1, WP_092542906.1, WP_092540406.1, WP_092540412.1, WP_092540911.1, WP_092540927.1, WP_092543399.1, WP_084842827.1, WP_092542910.1, WP_092543283.1, WP_092539972.1, WP_092540408.1, WP_092540831.1, WP_092542958.1, WP_092543323.1, WP_092540410.1, WP_092540681.1, WP_092542567.1, WP_092542912.1, WP_084841453.1